L-proline biosynthesis in Blautia liquoris

Class: Amino-acid biosynthesis. Proteins placed by automatic annotation (unreviewed entries).

Sub-pathway: L-glutamate 5-semialdehyde from L-glutamate
Step 1 of 2: glutamate 5-kinase (EC 2.7.2.11). Genes: proB (INP51_06915, A0A7M2RKK5)
  L-glutamate + ATP = L-glutamyl 5-phosphate + ADP [RHEA:14877]
Step 2 of 2: glutamate-5-semialdehyde dehydrogenase (EC 1.2.1.41). Genes: proA (INP51_06930, A0A7M2RKS6)
  L-glutamate 5-semialdehyde + phosphate + NADP(+) = L-glutamyl 5-phosphate + NADPH + H(+) [RHEA:19541]

Sub-pathway: L-proline from L-glutamate 5-semialdehyde
Step 1 of 1: pyrroline-5-carboxylate reductase (EC 1.5.1.2). Genes: proC (INP51_00955, A0A7M2RHY0)
  L-proline + NAD(+) = (S)-1-pyrroline-5-carboxylate + NADH + 2 H(+) [RHEA:14105]
  L-proline + NADP(+) = (S)-1-pyrroline-5-carboxylate + NADPH + 2 H(+) [RHEA:14109]
